# Viral protein interaction with cytokine and cytokine receptor - Sus scrofa (pig)
KEGG pathway ssc04061
Organism: Sus scrofa (pig) (Eukaryotes > Animals > Mammals > Artiodactyla)
Projected from a reference pathway through KEGG orthologs, so not all of it need apply to this organism.
Class: Environmental Information Processing > Signaling molecules and interaction

Viruses have evolved diverse mechanisms to evade detection and destruction by the immune system, including copying and repurposing host cytokine and cytokine receptor genes. Viral cytokines and cytokine receptors, together with a group of structurally unique, soluble, cytokine-binding or cytokine receptor-binding proteins, represent the three major molecular strategies for subversion and modulation of the host cytokine networks mainly in large DNA viruses. Viral cytokines and cytokine receptor homologs, including other binding proteins, may activate or inhibit cytokine signaling and possibly affect different aspects of immunity.

[Interactions and regulation (reference wiring, genes placed by orthology)]
  CCL5 group (CCL5, CCL3L1, CCL8, CCL14, CCL16, 100515857 [CCL3], 100516039 [CCL15_23]) activates CCR1.
  CCL11 group (CCL5, CCL11, CCL24, CCL26, CCL27, CCL28, 100516039 [CCL15_23]) activates CCR3.
  CCL20 activates CCR6.
  CCL1 activates CCR8.
  CXCL2 group (CXCL2, AMCF-II, CXCL8, 100525396 [CXCL1_2_3]) activates 100515345 [CXCR1].
  CXCL12 activates CXCR4/ACKR3.
  IL10 activates the complex of IL10RB + IL10RA.
  TNF activates TNFRSF1A and TNFRSF1B.
  LTA activates TNFRSF1A, LTBR and TNFRSF1B.
  TNFSF14 activates LTBR.
  CCL17/CCL22/CCL5 activates CCR4.
  AMCF-II group (CXCL2, AMCF-II, CXCL8, PPBP, 100525396 [CXCL1_2_3]) activates CXCR2.
  IL6 activates IL6R.
  CCL8/CCL2/CCL27 activates CCR2.
  CCL25 activates CCR9/ACKR4.
  IL2 activates the complex of IL2RG + IL2RB + IL2RA and the complex of IL2RG + IL2RB.
  TNFSF10 activates 100624226 [TNFRSF10A_B]/100737977 [TNFRSF10A_B].
  CCL3L1 group (CCL3L1, CCL4, CCL5, CCL8, 100515857 [CCL3]) activates CCR5.
  CCL27/CCL28 activates CCR10.
  CXCL9 group (CXCL9, CXCL10, CXCL11, CXCL13, 100520680 [PF4]) activates CXCR3.
  CXCL13 activates CXCR5.
  XCL1 activates XCR1.
  IL18 activates the complex of IL18RAP + IL18R1.
  CCL19/CCL21 activates ACKR4/CCR7.
  CX3CL1 activates CX3CR1.
  IL19/IL20/IL24 activates the complex of IL20RB + IL20RA.
  IL34 activates CSF1R.
  CSF1 activates CSF1R.
  IL20/IL24 activates the complex of IL20RB + IL22RA1.

[Genes]
  TNF (397086): tumor necrosis factor [K03156]
  TNFRSF1A (397020): tumor necrosis factor receptor superfamily member 1A precursor [K03158]
  LTBR (100520196): tumor necrosis factor receptor superfamily member 3 precursor [K03159]
  100515345: LOW QUALITY PROTEIN: C-X-C chemokine receptor type 2 [K04175]
  CCR1 (414374): C-C chemokine receptor type 1 [K04176]
  CCR2 (414372): C-C chemokine receptor type 2 [K04177]
  CCR3 (414373): C-C chemokine receptor type 3 [K04178]
  CCR4 (100623410): C-C chemokine receptor type 4 [K04179]
  CCR5 (414371): C-C chemokine receptor type 5 [K04180]
  CCR6 (100624245): C-C chemokine receptor type 6 [K04181]
  CCR7 (396663): C-C chemokine receptor type 7 precursor [K04182]
  CCR8 (100622393): C-C chemokine receptor type 8 isoform X1 [K04183]
  CCR9 (414377): C-C chemokine receptor type 9 [K04184]
  CCR10 (733623): C-C chemokine receptor type 10 [K04185]
  ACKR4 (100037292): atypical chemokine receptor 4 [K04186]
  CXCR3 (100524123): C-X-C chemokine receptor type 3 [K04188]
  CXCR4 (396659): C-X-C chemokine receptor type 4 [K04189]
  CXCR5 (100515679): C-X-C chemokine receptor type 5 [K04190]
  CX3CR1 (100622126): CX3C chemokine receptor 1 [K04192]
  XCR1 (414375): chemokine XC receptor 1 [K04193]
  ACKR3 (100515346): atypical chemokine receptor 3 [K04304]
  TNFSF10 (406191): tumor necrosis factor ligand superfamily member 10 [K04721]
  100624226: tumor necrosis factor receptor superfamily member 10B-like isoform X1 [K04722]
  100737977: tumor necrosis factor receptor superfamily member 10B-like [K04722]
  CXCR2 (100124654): C-X-C chemokine receptor type 2 isoform X1 [K05050]
  IL6R (399522): interleukin-6 receptor subunit alpha precursor [K05055]
  IL6ST (100037294): interleukin-6 receptor subunit beta precursor [K05060]
  IL2RA (396814): interleukin-2 receptor subunit alpha precursor [K05068]
  IL2RB (100621776): interleukin-2 receptor subunit beta isoform X1 [K05069]
  IL2RG (397156): cytokine receptor common subunit gamma precursor [K05070]
  CSF1R (100517086): macrophage colony-stimulating factor 1 receptor isoform X1 [K05090; EC 2.7.10.1]
  IL10RA (100525654): interleukin-10 receptor subunit alpha isoform X1 [K05134]
  IL10RB (396657): interleukin-10 receptor subunit beta precursor [K05135]
  IL20RA (100622457): interleukin-20 receptor subunit alpha isoform X2 [K05136]
  IL20RB (100620875): interleukin-20 receptor subunit beta isoform X1 [K05137]
  IL22RA1 (100623299): interleukin-22 receptor subunit alpha-1 [K05138]
  TNFRSF1B (100037306): tumor necrosis factor receptor superfamily member 1B precursor [K05141]
  IL18R1 (397179): interleukin-18 receptor 1 precursor [K05173]
  IL18RAP (100517818): LOW QUALITY PROTEIN: interleukin-18 receptor accessory protein [K05174]
  IL6 (399500): interleukin-6 precursor [K05405]
  100520680: platelet factor 4 [K05407]
  100515857: C-C motif chemokine 3 [K05408]
  CCL3L1 (494459): C-C motif chemokine 3-like 1 precursor [K05408]
  CXCL9 (100135681): C-X-C motif chemokine 9 precursor [K05416]
  IL2 (396868): interleukin-2 precursor [K05429]
  IL10 (397106): interleukin-10 precursor [K05443]
  IL19 (100038024): interleukin-19 [K05444]
  CSF1 (100513084): macrophage colony-stimulating factor 1 precursor [K05453]
  LTA (407742): lymphotoxin-alpha precursor [K05468]
  TNFSF14 (100519468): tumor necrosis factor ligand superfamily member 14 [K05477]
  IL18 (397057): interleukin-18 precursor [K05482]
  100525396: growth-regulated protein homolog gamma-like isoform X1 [K05505]
  CXCL2 (414904): C-X-C motif chemokine 2 precursor [K05505]
  AMCF-II (396900): alveolar macrophage chemotactic factor 2 precursor [K05506]
  XCL1 (100153155): lymphotactin precursor [K05507]
  CX3CL1 (100621027): LOW QUALITY PROTEIN: fractalkine [K05508]
  100516039: C-C motif chemokine 23 [K05511]
  CCL19 (494464): C-C motif chemokine 19 precursor [K05512]
  CCL28 (554303): C-C motif chemokine 28 precursor [K05513]
  CCL1 (100310829): C-C motif chemokine 1 precursor [K05514]
  PPBP (396870): platelet basic protein precursor [K10029]
  CXCL8 (396880): interleukin-8 precursor [K10030]
  CXCL12 (494460): stromal cell-derived factor 1 precursor [K10031]
  CXCL13 (100524265): C-X-C motif chemokine 13 [K10032]
  CXCL14 (494467): C-X-C motif chemokine 14 precursor [K10033]
  CCL5 (396613): C-C motif chemokine 5 precursor [K12499]
  CXCL10 (494019): C-X-C motif chemokine 10 precursor [K12671]
  CXCL11 (100169744): C-X-C motif chemokine 11 precursor [K12672]
  CCL4 (396668): C-C motif chemokine 4 precursor [K12964]
  CCL25 (448799): C-C motif chemokine 25 precursor [K13072]
  CCL2 (397422): C-C motif chemokine 2 precursor [K14624]
  CCL20 (553951): C-C motif chemokine 20 precursor [K14625]
  CCL21 (448797): C-C motif chemokine 21 precursor [K16062]
  CCL8 (100302703): C-C motif chemokine 8 precursor [K16596]
  CCL11 (100038010): eotaxin precursor [K16597]
  CCL27 (445453): C-C motif chemokine 27 precursor [K16598]
  CCL17 (780408): C-C motif chemokine 17 precursor [K21083]
  CCL14 (100516223): C-C motif chemokine 14 precursor [K21092]
  CCL16 (100516396): C-C motif chemokine 16 [K21093]
  CCL22 (100516016): C-C motif chemokine 22 precursor [K21095]
  CCL26 (780409): chemokine ligand 26-like protein precursor [K21096]
  CCL24 (780407): C-C motif chemokine 24 precursor [K21097]
  IL34 (100737468): interleukin-34 precursor [K22633]
  IL20 (100522695): LOW QUALITY PROTEIN: interleukin-20 [K22667]
  IL24 (100739374): interleukin-24 [K22668]
